# Neuroactive ligand signaling - Lytechinus pictus (painted urchin)
KEGG pathway lpic04082
Organism: Lytechinus pictus (painted urchin) (Eukaryotes > Animals > other Deuterostomes > Echinoderms)
The steps and any description are KEGG's general ones. This genome's genes are matched to them by orthology.
Class: Environmental Information Processing > Signaling molecules and interaction

Interactions and regulation (reference wiring, genes placed by orthology)
- 129264373 [PLCB]/129265175 [PLCB] is linked to 129270409 [PRKCB] via Diacylglycerol.
- L-Glutamate is linked to 129259627 [GRM5], 129258913 [GRM2]/129257305 [GRM3]/129257307 [GRM7], 129261387 [GRIA1] group (129261387 [GRIA1], 129262090 [GRIA1], 129262091 [GRIA1], 129262093 [GRIA1], 129262094 [GRIA1], 129262092 [GRIA2], 129259965 [GRIA3], 129261385 [GRIA4]), 129259435 [GRIK2] group (129259435 [GRIK2], 129259436 [GRIK2], 129259437 [GRIK2], 129282830 [GRIK2]) and 129282586 [SLC1A2] group (129282586 [SLC1A2], 129283051 [SLC1A2], 129270997 [SLC1A6], 129272037 [SLC1A6]) (relation type not given).
- 129258913 [GRM2]/129257305 [GRM3]/129257307 [GRM7] activates 129262146 [GNB5] group (129262146 [GNB5], 129257833 [GNAI], 129278026 [GNAI], 129276942 [GNAO], 129276715 [GNB1]).
- 129262146 [GNB5] group inhibits 129255390 [ADCY3]/129274407 [ADCY5]/129261030 [ADCY9].
- Sodium cation is linked to 129261387 [GRIA1] group (relation type not given).
- 129255390 [ADCY3]/129274407 [ADCY5]/129261030 [ADCY9] is linked to 129272120 [PKA] via 3',5'-Cyclic AMP.
- L-Adrenaline/L-Noradrenaline is linked to 129259037 [ADRA1B] group (129259037 [ADRA1B], 129265103 [ADRA1B], 129254073 [ADRA1A], 129274349 [ADRA1A], 129274352 [ADRA1A], 129275733 [ADRA1A], 129278919 [ADRA1A], 129282876 [ADRA1A]), 129259230 [ADRB1] group (129259230 [ADRB1], 129268149 [ADRB1], 129268981 [ADRB1], 129261677 [ADRB2], 129264694 [ADRB2], 129265484 [ADRB2], 129267011 [ADRB2], 129273439 [ADRB2], 129276931 [ADRB2], 129282772 [ADRB2]), 129267599 [ADRA2A] group (129267599 [ADRA2A], 129268755 [ADRA2A], 129271121 [ADRA2A], 129272968 [ADRA2A], 129273020 [ADRA2A], 129273399 [ADRA2A], 129275721 [ADRA2A], 129282915 [ADRA2A], 129282917 [ADRA2A], 129258391 [ADRA2B], 129259447 [ADRA2B], 129259893 [ADRA2B], 129259894 [ADRA2B], 129264529 [ADRA2B], 129274663 [ADRA2B], 129280276 [ADRA2B]) and 129276807 [SLC6A2] (relation type not given).
- 129267599 [ADRA2A] group activates 129262146 [GNB5] group.
- L-Adrenaline/L-Noradrenaline is linked to 129273684 [SLC18A1_2]/129274123 [SLC18A1_2] (relation type not given).
- Sodium cation/Calcium cation is linked to 129259435 [GRIK2] group (relation type not given).
- L-Glutamate is linked to 129268322 [SLC17A6_7_8]/129268826 [SLC17A6_7_8] (relation type not given).
- Histamine is linked to 129279037 [HRH1], 129255917 [HRH2] group (129255917 [HRH2], 129258350 [HRH2], 129271663 [HRH2], 129273542 [HRH2], 129273628 [HRH2], 129279345 [HRH2]) and 129254829 [HRH3] group (129254829 [HRH3], 129255136 [HRH3], 129265299 [HRH3], 129266058 [HRH3], 129266638 [HRH3], 129266648 [HRH3], 129267447 [HRH3], 129267451 [HRH3], 129267462 [HRH3], 129271831 [HRH3], 129273043 [HRH3], 129273085 [HRH3], 129279045 [HRH3], 129280218 [HRH3], 129281554 [HRH3], 129281967 [HRH3], 129282304 [HRH3], 129282470 [HRH3], 129282485 [HRH3], 129282520 [HRH3], 129282525 [HRH3], 129282557 [HRH3], 129282601 [HRH3], 129282647 [HRH3], 129282648 [HRH3], 129282825 [HRH3], 129282826 [HRH3], 129283111 [HRH3]) (relation type not given).
- 129254829 [HRH3] group activates 129262146 [GNB5] group.
- Histamine is linked to 129273684 [SLC18A1_2]/129274123 [SLC18A1_2] (relation type not given).
- 4-Aminobutanoate is linked to 129261789 [GABBR] group (129261789 [GABBR], 129262742 [GABBR], 129263925 [GABBR], 129265831 [GABBR], 129277173 [GABBR], 129277210 [GABBR], 129277315 [GABBR], 129279944 [GABBR], 129282179 [GABBR]), 129260665 [GABRA]/129260663 [GABRB] and 129255355 [SLC6A1] group (129255355 [SLC6A1], 129256011 [SLC6A1], 129256012 [SLC6A1], 129274018 [SLC6A1], 129255770 [SLC6A12], 129262277 [SLC6A12], 129264209 [SLC6A12], 129264219 [SLC6A12], 129275228 [SLC6A12], 129279519 [SLC6A12]) (relation type not given).
- 129261789 [GABBR] group activates 129262146 [GNB5] group.
- Glycine is linked to 129257456 [GLRA1]/129283933 [GLRA1]/129261673 [GLRA3] and 129260586 [SLC6A5_9] group (129260586 [SLC6A5_9], 129260661 [SLC6A5_9], 129261121 [SLC6A5_9], 129261288 [SLC6A5_9], 129261360 [SLC6A5_9], 129261524 [SLC6A5_9], 129270932 [SLC6A5_9], 129271107 [SLC6A5_9], 129277692 [SLC6A5_9], 129277761 [SLC6A5_9], 129277768 [SLC6A5_9], 129277837 [SLC6A5_9]) (relation type not given).
- Cl- is linked to 129257456 [GLRA1]/129283933 [GLRA1]/129261673 [GLRA3] (relation type not given).
- 4-Aminobutanoate is linked to 129269884 [SLC32A] group (129269884 [SLC32A], 129270882 [SLC32A], 129280661 [SLC32A], 129282456 [SLC32A], 129283401 [SLC32A]) (relation type not given).
- Acetylcholine is linked to 129265646 [CHRM1] group (129265646 [CHRM1], 129267594 [CHRM1], 129267721 [CHRM1], 129268833 [CHRM1], 129269729 [CHRM1], 129274135 [CHRM1], 129255481 [CHRM3], 129264633 [CHRM3], 129268824 [CHRM3], 129277278 [CHRM3], 129259982 [CHRM5], 129276167 [CHRM5]), 129259432 [CHRM2] group (129259432 [CHRM2], 129264765 [CHRM2], 129273502 [CHRM2], 129274164 [CHRM2], 129277174 [CHRM2], 129282681 [CHRM2], 129258968 [CHRM4], 129261678 [CHRM4], 129264093 [CHRM4], 129265648 [CHRM4], 129266715 [CHRM4], 129267017 [CHRM4], 129275272 [CHRM4], 129282741 [CHRM4]) and 129254422 [CHRNA3] group (129254422 [CHRNA3], 129255012 [CHRNA3], 129281039 [CHRNA3], 129281049 [CHRNA3], 129253676 [CHRNA4], 129262189 [CHRNA7], 129273943 [CHRNA7], 129258436 [CHRNA6], 129258437 [CHRNA6]) (relation type not given).
- 129259432 [CHRM2] group activates 129262146 [GNB5] group.
- Glycine is linked to 129269884 [SLC32A] group (relation type not given).
- ATP is linked to 129254648 [P2RX4] (relation type not given).
- Adenosine is linked to 129262409 [ADORA2A] group (129262409 [ADORA2A], 129265944 [ADORA2A], 129272996 [ADORA2A], 129275738 [ADORA2A], 129254460 [ADORA2B], 129260591 [ADORA2B], 129265294 [ADORA2B], 129272705 [ADORA2B], 129273565 [ADORA2B], 129275718 [ADORA2B], 129276041 [ADORA2B], 129276344 [ADORA2B], 129277310 [ADORA2B]) (relation type not given).
- 129262409 [ADORA2A] group activates 129262146 [GNB5] group.
- Sodium cation/Calcium cation is linked to 129254648 [P2RX4] (relation type not given).
- 129255794 [ACHE] group (129255794 [ACHE], 129255879 [ACHE], 129256271 [ACHE], 129256319 [ACHE], 129256472 [ACHE], 129256932 [ACHE], 129257209 [ACHE], 129257640 [ACHE], 129257647 [ACHE], 129259482 [ACHE], 129261444 [ACHE], 129261617 [ACHE], 129268952 [ACHE], 129270355 [ACHE], 129275747 [ACHE], 129277483 [ACHE]) is linked to 129281748 [CHAT] via Choline.
- 129281748 [CHAT] is linked to 129282284 [SLC18A3] via Acetylcholine.
- Sodium cation/Calcium cation is linked to 129254422 [CHRNA3] group (relation type not given).
- ATP is linked to 129279879 [SLC17A9] (relation type not given).
- Dopamine is linked to 129260304 [DRD1] group (129260304 [DRD1], 129272345 [DRD1], 129273034 [DRD1], 129273701 [DRD1], 129282090 [DRD1]), 129256314 [DRD2] group (129256314 [DRD2], 129259356 [DRD2], 129269713 [DRD2], 129272756 [DRD2], 129274098 [DRD2], 129274411 [DRD2], 129275860 [DRD2], 129275982 [DRD2], 129276060 [DRD2], 129276077 [DRD2], 129276078 [DRD2], 129276148 [DRD2], 129276162 [DRD2], 129278661 [DRD2], 129278717 [DRD2], 129279152 [DRD2], 129280641 [DRD2], 129282080 [DRD2], 129283351 [DRD2], 129283353 [DRD2]) and 129254595 [SLC6A3] (relation type not given).
- 129256314 [DRD2] group activates 129262146 [GNB5] group.
- 129262146 [GNB5] group inhibits 129274407 [ADCY5].
- 129276510 [GNAL]/129276514 [GNAL]/129278597 [GNAL] activates 129274407 [ADCY5].
- 129274407 [ADCY5] is linked to 129272120 [PKA] via 3',5'-Cyclic AMP.
- Dopamine is linked to 129273684 [SLC18A1_2]/129274123 [SLC18A1_2] (relation type not given).
- 129272650 [OPRD1] group (129272650 [OPRD1], 129261710 [OPRK1], 129274469 [OPRK1], 129274470 [OPRK1], 129274583 [OPRK1], 129260280 [OPRL1], 129267569 [OPRL1], 129274103 [OPRL1], 129254330 [OPRM1], 129263301 [OPRM1], 129265295 [OPRM1], 129274649 [OPRM1], 129278723 [OPRM1], 129281511 [OPRM1]) activates 129262146 [GNB5] group.
- Serotonin is linked to 129266716 [HTR2]/129279560 [HTR2], 129259895 [HTR4] group (129259895 [HTR4], 129260458 [HTR4], 129272173 [HTR4], 129272652 [HTR4], 129272653 [HTR4], 129274699 [HTR4], 129275047 [HTR4], 129275765 [HTR4], 129256580 [HTR7], 129259962 [HTR7], 129269843 [HTR7], 129272504 [HTR7], 129273000 [HTR7], 129273661 [HTR7]), 129255082 [HTR1] group (129255082 [HTR1], 129255960 [HTR1], 129258335 [HTR1], 129260152 [HTR1], 129260313 [HTR1], 129260607 [HTR1], 129264089 [HTR1], 129264091 [HTR1], 129266021 [HTR1], 129266719 [HTR1], 129267015 [HTR1], 129267018 [HTR1], 129267578 [HTR1], 129267579 [HTR1], 129267778 [HTR1], 129267781 [HTR1], 129271830 [HTR1], 129272462 [HTR1], 129272651 [HTR1], 129272654 [HTR1], 129272906 [HTR1], 129272907 [HTR1], 129274774 [HTR1], 129274780 [HTR1], 129275786 [HTR1], 129277465 [HTR1], 129278382 [HTR1], 129279057 [HTR1], 129279076 [HTR1], 129280254 [HTR1], 129280597 [HTR1], 129281432 [HTR1]) and 129273835 [SLC6A4] (relation type not given).
- 129255082 [HTR1] group activates 129262146 [GNB5] group.
- Serotonin is linked to 129273684 [SLC18A1_2]/129274123 [SLC18A1_2] (relation type not given).

Genes
- 129259627: metabotropic glutamate receptor-like [K04604]
- 129264373: 1-phosphatidylinositol 4,5-bisphosphate phosphodiesterase beta-4-like isoform X1 [K05858; EC 3.1.4.11]
- 129265175: 1-phosphatidylinositol 4,5-bisphosphate phosphodiesterase beta-1-like isoform X1 [K05858; EC 3.1.4.11]
- 129270409: protein kinase C [K19662; EC 2.7.11.13]
- 129255390: adenylate cyclase type 3-like [K08043; EC 4.6.1.1]
- 129274407: LOW QUALITY PROTEIN: adenylate cyclase type 5-like [K08045; EC 4.6.1.1]
- 129261030: adenylate cyclase type 9-like [K08049; EC 4.6.1.1]
- 129272120: cAMP-dependent protein kinase catalytic subunit beta-like [K04345; EC 2.7.11.11]
- 129258913: metabotropic glutamate receptor 2-like [K04605]
- 129257305: metabotropic glutamate receptor 3-like [K04606]
- 129257307: metabotropic glutamate receptor 7-like [K04609]
- 129257833: guanine nucleotide-binding protein G(i) subunit alpha [K04630]
- 129278026: guanine nucleotide-binding protein G(i) subunit alpha-like [K04630]
- 129276942: guanine nucleotide-binding protein G(o) subunit alpha-like [K04534]
- 129276715: guanine nucleotide-binding protein subunit beta [K04536]
- 129262146: guanine nucleotide-binding protein subunit beta-5-like [K04539]
- 129261387: glutamate receptor 2-like [K05197]
- 129262090: glutamate receptor 1-like [K05197]
- 129262091: glutamate receptor 1-like [K05197]
- 129262093: glutamate receptor 1-like [K05197]
- 129262094: glutamate receptor 3-like [K05197]
- 129262092: glutamate receptor 2-like [K05198]
- 129259965: glutamate receptor 3-like [K05199]
- 129261385: glutamate receptor 2-like [K05200]
- 129259435: glutamate receptor ionotropic, kainate 2-like [K05202]
- 129259436: glutamate receptor ionotropic, kainate 2-like [K05202]
- 129259437: glutamate receptor ionotropic, kainate 2-like [K05202]
- 129282830: glutamate receptor ionotropic, kainate 2-like [K05202]
- 129282586: excitatory amino acid transporter 2-like [K05613]
- 129283051: excitatory amino acid transporter 2-like [K05613]
- 129270997: excitatory amino acid transporter 1-like [K05617]
- 129272037: excitatory amino acid transporter 3-like [K05617]
- 129268322: LOW QUALITY PROTEIN: vesicular glutamate transporter 1-like [K12302]
- 129268826: vesicular glutamate transporter 2-like [K12302]
- 129261789: gamma-aminobutyric acid type B receptor subunit 2-like isoform X1 [K04615]
- 129262742: gamma-aminobutyric acid type B receptor subunit 2-like isoform X1 [K04615]
- 129263925: LOW QUALITY PROTEIN: gamma-aminobutyric acid type B receptor subunit 2-like [K04615]
- 129265831: gamma-aminobutyric acid type B receptor subunit 2-like [K04615]
- 129277173: gamma-aminobutyric acid type B receptor subunit 2-like [K04615]
- 129277210: gamma-aminobutyric acid type B receptor subunit 2-like [K04615]
- 129277315: gamma-aminobutyric acid type B receptor subunit 1-like [K04615]
- 129279944: gamma-aminobutyric acid type B receptor subunit 1-like [K04615]
- 129282179: gamma-aminobutyric acid type B receptor subunit 2-like [K04615]
- 129260665: gamma-aminobutyric acid receptor subunit alpha-2-like [K05175]
- 129260663: gamma-aminobutyric acid receptor subunit beta-like [K05181]
- 129255355: sodium- and chloride-dependent GABA transporter 1-like [K05034]
- 129256011: sodium- and chloride-dependent GABA transporter 1-like [K05034]
- 129256012: sodium- and chloride-dependent GABA transporter 1-like [K05034]
- 129274018: sodium- and chloride-dependent GABA transporter 1-like [K05034]
- 129255770: sodium- and chloride-dependent taurine transporter-like [K05045]
- 129262277: sodium- and chloride-dependent betaine transporter-like [K05045]
- 129264209: sodium- and chloride-dependent betaine transporter-like [K05045]
- 129264219: sodium- and chloride-dependent betaine transporter-like [K05045]
- 129275228: sodium- and chloride-dependent betaine transporter-like [K05045]
- 129279519: sodium- and chloride-dependent betaine transporter-like [K05045]
- 129269884: uncharacterized protein LOC129269884 [K15015]
- 129270882: vesicular inhibitory amino acid transporter-like [K15015]
- 129280661: vesicular inhibitory amino acid transporter-like [K15015]
- 129282456: uncharacterized protein LOC129282456 [K15015]
- 129283401: uncharacterized protein LOC129283401 [K15015]
- 129257456: glycine receptor subunit alpha-1-like [K05193]
- 129283933: glycine receptor subunit alpha-1-like [K05193]
- 129261673: glycine receptor subunit alpha-4-like [K05195]
- 129260586: sodium- and chloride-dependent glycine transporter 1-like [K05038]
- 129260661: sodium- and chloride-dependent glycine transporter 1-like [K05038]
- 129261121: sodium- and chloride-dependent glycine transporter 1-like [K05038]
- 129261288: sodium- and chloride-dependent glycine transporter 1-like [K05038]
- 129261360: sodium- and chloride-dependent glycine transporter 1-like [K05038]
- 129261524: sodium- and chloride-dependent GABA transporter 1-like [K05038]
- 129270932: sodium- and chloride-dependent glycine transporter 1-like [K05038]
- 129271107: sodium- and chloride-dependent glycine transporter 1-like [K05038]
- 129277692: sodium- and chloride-dependent neutral and basic amino acid transporter B(0+)-like [K05038]
- 129277761: sodium- and chloride-dependent neutral and basic amino acid transporter B(0+)-like [K05038]
- 129277768: sodium- and chloride-dependent neutral and basic amino acid transporter B(0+)-like [K05038]
- 129277837: sodium- and chloride-dependent neutral and basic amino acid transporter B(0+)-like [K05038]
- 129265646: muscarinic acetylcholine receptor M3-like [K04129]
- 129267594: muscarinic acetylcholine receptor gar-3-like [K04129]
- 129267721: muscarinic acetylcholine receptor M1-like [K04129]
- 129268833: muscarinic acetylcholine receptor M1-like [K04129]
- 129269729: muscarinic acetylcholine receptor M1-like [K04129]
- 129274135: histamine H3 receptor-like [K04129]
- 129255481: muscarinic acetylcholine receptor gar-2-like [K04131]
- 129264633: muscarinic acetylcholine receptor M1-like [K04131]
- 129268824: 5-hydroxytryptamine receptor 1A-like [K04131]
- 129277278: probable G-protein coupled receptor No18 [K04131]
- 129259982: muscarinic acetylcholine receptor M4-like [K04133]
- 129276167: growth hormone secretagogue receptor type 1-like [K04133]
- 129259432: muscarinic acetylcholine receptor M2-like [K04130]
- 129264765: muscarinic acetylcholine receptor M3-like [K04130]
- 129273502: beta-1 adrenergic receptor-like [K04130]
- 129274164: uncharacterized protein LOC129274164 [K04130]
- 129277174: muscarinic acetylcholine receptor DM1-like [K04130]
- 129282681: muscarinic acetylcholine receptor M3-like [K04130]
- 129258968: 5-hydroxytryptamine receptor 7-like [K04132]
- 129261678: muscarinic acetylcholine receptor M4-like [K04132]
- 129264093: muscarinic acetylcholine receptor M3-like [K04132]
- 129265648: muscarinic acetylcholine receptor M2-like [K04132]
- 129266715: muscarinic acetylcholine receptor M4-like [K04132]
- 129267017: muscarinic acetylcholine receptor M1-like [K04132]
- 129275272: muscarinic acetylcholine receptor M2-like [K04132]
- 129282741: muscarinic acetylcholine receptor M4-like [K04132]
- 129262189: neuronal acetylcholine receptor subunit alpha-7-like isoform X1 [K04809]
- 129273943: neuronal acetylcholine receptor subunit alpha-7-like [K04809]
- 129253676: neuronal acetylcholine receptor subunit alpha-2-like [K04806]
- 129254422: neuronal acetylcholine receptor subunit beta-3-like [K04805]
- 129255012: neuronal acetylcholine receptor subunit alpha-3-like [K04805]
- 129281039: neuronal acetylcholine receptor subunit beta-4-like [K04805]
- 129281049: neuronal acetylcholine receptor subunit alpha-3-like [K04805]
- 129258436: neuronal acetylcholine receptor subunit alpha-10-like [K04808]
- 129258437: acetylcholine receptor subunit beta-type acr-3-like [K04808]
- 129255794: cholinesterase 1-like [K01049; EC 3.1.1.7]
- 129255879: cholinesterase 1-like [K01049; EC 3.1.1.7]
- 129256271: acetylcholinesterase-like isoform X1 [K01049; EC 3.1.1.7]
- 129256319: cholinesterase 1-like [K01049; EC 3.1.1.7]
- 129256472: cholinesterase 1-like [K01049; EC 3.1.1.7]
- 129256932: cholinesterase 1-like [K01049; EC 3.1.1.7]
- 129257209: LOW QUALITY PROTEIN: cholinesterase 1-like [K01049; EC 3.1.1.7]
- 129257640: cholinesterase 1-like [K01049; EC 3.1.1.7]
- 129257647: acetylcholinesterase-like [K01049; EC 3.1.1.7]
- 129259482: cholinesterase 1-like [K01049; EC 3.1.1.7]
- 129261444: acetylcholinesterase-like [K01049; EC 3.1.1.7]
- 129261617: cholinesterase 1-like [K01049; EC 3.1.1.7]
- 129268952: acetylcholinesterase-like [K01049; EC 3.1.1.7]
- 129270355: acetylcholinesterase-like [K01049; EC 3.1.1.7]
- 129275747: cholinesterase-like [K01049; EC 3.1.1.7]
- 129277483: cholinesterase 1-like [K01049; EC 3.1.1.7]
- 129258970: high affinity choline transporter 1-like [K14387]
- 129264909: high-affinity choline transporter 1-like [K14387]
- 129272335: high-affinity choline transporter 1-like [K14387]
- 129273098: high-affinity choline transporter 1-like [K14387]
- 129278778: high-affinity choline transporter 1-like [K14387]
- 129280635: high-affinity choline transporter 1-like [K14387]
- 129281748: choline O-acetyltransferase-like [K00623; EC 2.3.1.6]
- 129282284: probable vesicular acetylcholine transporter-B [K14636]
- 129260304: dopamine receptor 1-like [K04144]
- 129272345: D(1) dopamine receptor-like [K04144]
- 129273034: dopamine receptor 1-like [K04144]
- 129273701: D(1) dopamine receptor-like [K04144]
- 129282090: rhodopsin, GQ-coupled-like [K04144]
- 129276510: guanine nucleotide-binding protein G(olf) subunit alpha-like [K04633]
- 129276514: guanine nucleotide-binding protein G(s) subunit alpha-like [K04633]
- 129278597: guanine nucleotide-binding protein G(s) subunit alpha-like [K04633]
- 129256314: D(2) dopamine receptor A-like [K04145]
- 129259356: uncharacterized protein LOC129259356 [K04145]
- 129269713: D(2) dopamine receptor-like [K04145]
- 129272756: probable G-protein coupled receptor No18 [K04145]
- 129274098: uncharacterized protein LOC129274098 [K04145]
- 129274411: D(2) dopamine receptor B-like [K04145]
- 129275860: 5-hydroxytryptamine receptor 1-like [K04145]
- 129275982: cholecystokinin receptor type A-like [K04145]
- 129276060: uncharacterized protein LOC129276060 [K04145]
- 129276077: uncharacterized protein LOC129276077 [K04145]
- 129276078: gastrin/cholecystokinin type B receptor-like [K04145]
- 129276148: C5a anaphylatoxin chemotactic receptor 1-like [K04145]
- 129276162: cholecystokinin receptor-like [K04145]
- 129278661: trace amine-associated receptor 6-like [K04145]
- 129278717: uncharacterized protein LOC129278717 [K04145]
- 129279152: alpha-2A adrenergic receptor-like [K04145]
- 129280641: G-protein coupled receptor 84-like [K04145]
- 129282080: muscarinic acetylcholine receptor M1-like [K04145]
- 129283351: D(2) dopamine receptor A-like [K04145]
- 129283353: D(2) dopamine receptor A-like [K04145]
- 129254595: sodium-dependent dopamine transporter-like [K05036]
- 129273684: synaptic vesicular amine transporter-like isoform X1 [K08155]
- 129274123: synaptic vesicular amine transporter-like [K08155]
- 129266716: muscarinic acetylcholine receptor M4-like [K04157]
- 129279560: LOW QUALITY PROTEIN: 5-hydroxytryptamine receptor 2A-like [K04157]
- 129259895: 5-hydroxytryptamine receptor 4-like [K04160]
- 129260458: melanopsin-like [K04160]
- 129272173: melatonin receptor type 1B-B-like [K04160]
- 129272652: rhodopsin, GQ-coupled-like [K04160]
- 129272653: rhodopsin, GQ-coupled-like [K04160]
- 129274699: 5-hydroxytryptamine receptor 4-like [K04160]
- 129275047: somatostatin receptor type 4-like [K04160]
- 129275765: G-protein coupled receptor moody-like [K04160]
- 129256580: probable G-protein coupled receptor 88 [K04163]
- 129259962: 5-hydroxytryptamine receptor-like [K04163]
- 129269843: 5-hydroxytryptamine receptor 7-like [K04163]
- 129272504: D(2)-like dopamine receptor [K04163]
- 129273000: D(2)-like dopamine receptor [K04163]
- 129273661: 5-hydroxytryptamine receptor 1D-like [K04163]
- 129255082: alpha-1D adrenergic receptor-like [K04153]
- 129255960: allatostatin-A receptor-like [K04153]
- 129258335: alpha-2 adrenergic receptor-like [K04153]
- 129260152: probable G-protein coupled receptor No18 [K04153]
- 129260313: muscarinic acetylcholine receptor M5-like [K04153]
- 129260607: 5-hydroxytryptamine receptor 1B-like [K04153]
- 129264089: 5-hydroxytryptamine receptor 1A-alpha-like [K04153]
- 129264091: 5-hydroxytryptamine receptor 1A-alpha-like [K04153]
- 129266021: beta-3 adrenergic receptor-like [K04153]
- 129266719: 5-hydroxytryptamine receptor 1F-like [K04153]
- 129267015: 5-hydroxytryptamine receptor 2A-like [K04153]
- 129267018: 5-hydroxytryptamine receptor 1F-like [K04153]
- 129267578: probable G-protein coupled receptor No18 [K04153]
- 129267579: 5-hydroxytryptamine receptor 1D-like [K04153]
- 129267778: octopamine receptor Oamb-like [K04153]
- 129267781: G-protein coupled receptor moody-like [K04153]
- 129271830: muscarinic acetylcholine receptor M5-like [K04153]
- 129272462: D(2) dopamine receptor-like [K04153]
- 129272651: melatonin receptor type 1B-A-like [K04153]
- 129272654: melatonin receptor type 1B-A-like [K04153]
- 129272906: neuropeptides B/W receptor type 1-like [K04153]
- 129272907: somatostatin receptor type 2-like [K04153]
- 129274774: 5-hydroxytryptamine receptor 1F-like [K04153]
- 129274780: 5-hydroxytryptamine receptor 1F-like [K04153]
- 129275786: somatostatin receptor type 2-like [K04153]
- 129277465: rhodopsin, GQ-coupled-like [K04153]
- 129278382: 5-hydroxytryptamine receptor 1B-like [K04153]
- 129279057: histamine H2 receptor-like [K04153]
- 129279076: histamine H2 receptor-like [K04153]
- 129280254: prostaglandin E2 receptor EP3 subtype-like [K04153]
- 129280597: 5-hydroxytryptamine receptor 1D-like [K04153]
- 129281432: probable G-protein coupled receptor No18 [K04153]
- 129273835: LOW QUALITY PROTEIN: sodium-dependent serotonin transporter-like [K05037]
- 129254073: alpha-1A adrenergic receptor-like [K04135]
- 129274349: 5-hydroxytryptamine receptor 1F-like [K04135]
- 129274352: 5-hydroxytryptamine receptor 1F-like [K04135]
- 129275733: beta-3 adrenergic receptor-like [K04135]
- 129278919: octopamine receptor Oamb-like [K04135]
- 129282876: G-protein coupled receptor moody-like [K04135]
- 129259037: octopamine receptor-like [K04136]
- 129265103: tyramine receptor Ser-2-like [K04136]
- 129259230: beta-2 adrenergic receptor-like [K04141]
- 129268149: probable G-protein coupled receptor 21 [K04141]
- 129268981: probable G-protein coupled receptor 21 [K04141]
- 129261677: 5-hydroxytryptamine receptor 1-like [K04142]
- 129264694: uncharacterized protein LOC129264694 [K04142]
- 129265484: probable G-protein coupled receptor No9 [K04142]
- 129267011: beta-2 adrenergic receptor-like [K04142]
- 129273439: probable G-protein coupled receptor No18 [K04142]
- 129276931: beta-2 adrenergic receptor-like [K04142]
- 129282772: D(1)-like dopamine receptor [K04142]
- 129267599: trace amine-associated receptor 1-like [K04138]
- 129268755: tyramine receptor 1-like [K04138]
- 129271121: 5-hydroxytryptamine receptor 1A-beta-like [K04138]
- 129272968: tyramine receptor 1-like [K04138]
- 129273020: probable G-protein coupled receptor No18 [K04138]
- 129273399: D(2) dopamine receptor-like [K04138]
- 129275721: uncharacterized protein LOC129275721 [K04138]
- 129282915: adenosine receptor A2b-like [K04138]
- 129282917: adenosine receptor A2b-like [K04138]
- 129258391: 5-hydroxytryptamine receptor 1F-like [K04139]
- 129259447: 5-hydroxytryptamine receptor 5B-like [K04139]
- 129259893: 5-hydroxytryptamine receptor-like [K04139]
- 129259894: 5-hydroxytryptamine receptor-like [K04139]
- 129264529: D(2) dopamine receptor B-like [K04139]
- 129274663: alpha-2Db adrenergic receptor-like [K04139]
- 129280276: 5-hydroxytryptamine receptor 1A-like [K04139]
- 129276807: sodium-dependent noradrenaline transporter-like [K05035]
- 129279037: histamine H1 receptor-like [K04149]
- 129255917: melatonin receptor type 1B-A-like [K04150]
- 129258350: octopamine receptor beta-2R-like [K04150]
- 129271663: tyramine receptor 1-like [K04150]
- 129273542: histamine H2 receptor-like [K04150]
- 129273628: LOW QUALITY PROTEIN: histamine H2 receptor-like [K04150]
- 129279345: histamine H2 receptor-like [K04150]
- 129254829: octopamine receptor Oamb-like [K04151]
- 129255136: D(2) dopamine receptor-like [K04151]
- 129265299: 5-hydroxytryptamine receptor 1D-like [K04151]
- 129266058: muscarinic acetylcholine receptor M5-like [K04151]
- 129266638: probable G-protein coupled receptor No18 [K04151]
- 129266648: probable G-protein coupled receptor No18 [K04151]
- 129267447: D(1A) dopamine receptor-like [K04151]
- 129267451: LOW QUALITY PROTEIN: D(1A) dopamine receptor-like [K04151]
- 129267462: histamine H3 receptor-like [K04151]
- 129271831: muscarinic acetylcholine receptor M5-like [K04151]
- 129273043: muscarinic acetylcholine receptor M4-like [K04151]
- 129273085: rhodopsin, GQ-coupled-like [K04151]
- 129279045: muscarinic acetylcholine receptor M1-like [K04151]
- 129280218: histamine H3 receptor-like [K04151]
- 129281554: D(1B) dopamine receptor-like [K04151]
- 129281967: D(1B) dopamine receptor-like [K04151]
- 129282304: histamine H4 receptor-like [K04151]
- 129282470: histamine H1 receptor-like [K04151]
- 129282485: D(1)-like dopamine receptor [K04151]
- 129282520: histamine H2 receptor-like [K04151]
- 129282525: 5-hydroxytryptamine receptor 2B-like [K04151]
- 129282557: histamine H2 receptor-like [K04151]
- 129282601: 5-hydroxytryptamine receptor 1D-like [K04151]
- 129282647: histamine H3 receptor-like [K04151]
- 129282648: muscarinic acetylcholine receptor M3-like [K04151]
- 129282825: histamine H3 receptor-like [K04151]
- 129282826: histamine H3 receptor-like [K04151]
- 129283111: histamine H3 receptor-like [K04151]
- 129254648: P2X purinoceptor 4-like [K05218]
- 129262409: adenosine receptor A2b-like [K04266]
- 129265944: adenosine receptor A2a-like [K04266]
- 129272996: adenosine receptor A2a-like [K04266]
- 129275738: D(2) dopamine receptor-like [K04266]
- 129254460: adenosine receptor A2b-like [K04267]
- 129260591: adenosine receptor A1-like [K04267]
- 129265294: kappa-type opioid receptor-like [K04267]
- 129272705: G-protein coupled receptor 12-like [K04267]
- 129273565: melatonin receptor type 1B-B-like [K04267]
- 129275718: neuromedin-U receptor 1-like [K04267]
- 129276041: adenosine receptor A2b-like [K04267]
- 129276344: adenosine receptor A2b-like [K04267]
- 129277310: 5-hydroxytryptamine receptor 1A-like [K04267]
- 129279879: solute carrier family 17 member 9-like isoform X1 [K12303]
- 129271469: uncharacterized protein LOC129271469 [K04202]
- 129275714: melanocyte-stimulating hormone receptor-like [K04202]
- 129275715: melanocortin receptor 3-like [K04202]
- 129275722: trace amine-associated receptor 9-like [K04202]
- 129275727: neuromedin-U receptor 1-like [K04202]
- 129272650: ceropsin-like [K04213]
- 129261710: galanin receptor 2a-like [K04214]
- 129274469: kappa-type opioid receptor-like [K04214]
- 129274470: kappa-type opioid receptor-like [K04214]
- 129274583: kappa-type opioid receptor-like [K04214]
- 129254330: mu-type opioid receptor-like [K04215]
- 129263301: galanin receptor 2a-like [K04215]
- 129265295: QRFP-like peptide receptor [K04215]
- 129274649: mu-type opioid receptor-like [K04215]
- 129278723: allatostatin-A receptor-like [K04215]
- 129281511: QRFP-like peptide receptor [K04215]
- 129260280: pyrokinin-1 receptor-like [K04216]
- 129267569: somatostatin receptor type 1-like [K04216]
- 129274103: nociceptin receptor-like [K04216]
- 129277493: mu-type opioid receptor-like [K04222]
- 129266626: galanin receptor 2a-like [K04223]
- 129274197: substance-P receptor-like [K04223]
- 129274198: substance-P receptor-like [K04223]
- 129280327: allatostatin-A receptor-like [K04223]
- 129281833: RYamide receptor-like [K04223]
- 129281734: RYamide receptor-like [K04224]
